Pathway: Purine metabolism - Thiomicrorhabdus sediminis
KEGG pathway thig00230
Organism: Thiomicrorhabdus sediminis (Prokaryotes > Bacteria > other Gammaproteobacteria > Thiomicrorhabdus)
Projected from a reference pathway through KEGG orthologs, so not all of it need apply to this organism.
Class: Metabolism > Nucleotide metabolism

De novo purine biosynthesis, PRPP + glutamine => IMP (module M00048, complete in this genome):
(1) 5-Phospho-alpha-D-ribose 1-diphosphate + L-Glutamine => 5-Phosphoribosylamine. 5-Phosphoribosylamine + Diphosphate + L-Glutamate <=> L-Glutamine + 5-Phospho-alpha-D-ribose 1-diphosphate + H2O (R01072, EC 2.4.2.14). Catalysed by amidophosphoribosyltransferase: purF (FE785_03415).
(2) 5-Phosphoribosylamine => 5'-Phosphoribosylglycinamide. ATP + 5-Phosphoribosylamine + Glycine <=> ADP + Orthophosphate + 5'-Phosphoribosylglycinamide (R04144, EC 6.3.4.13). Catalysed by phosphoribosylamine---glycine ligase: purD (FE785_08945).
(3) 5'-Phosphoribosylglycinamide => 5'-Phosphoribosyl-N-formylglycinamide. 10-Formyltetrahydrofolate + 5'-Phosphoribosylglycinamide <=> Tetrahydrofolate + 5'-Phosphoribosyl-N-formylglycinamide (R04325, EC 2.1.2.2). Catalysed by phosphoribosylglycinamide formyltransferase 1: purN (FE785_03825). Alternatively: Formate + ATP + 5'-Phosphoribosylglycinamide <=> ADP + Orthophosphate + 5'-Phosphoribosyl-N-formylglycinamide (R06974, EC 6.3.1.21). Catalysed by phosphoribosylglycinamide formyltransferase 2: purT (FE785_10465).
(4) 5'-Phosphoribosyl-N-formylglycinamide => 2-(Formamido)-N1-(5'-phosphoribosyl)acetamidine. ATP + 5'-Phosphoribosyl-N-formylglycinamide + L-Glutamine + H2O <=> ADP + Orthophosphate + 2-(Formamido)-N1-(5'-phosphoribosyl)acetamidine + L-Glutamate (R04463, EC 6.3.5.3). Catalysed by phosphoribosylformylglycinamidine synthase: purL (FE785_07130).
(5) 2-(Formamido)-N1-(5'-phosphoribosyl)acetamidine => Aminoimidazole ribotide. ATP + 2-(Formamido)-N1-(5'-phosphoribosyl)acetamidine <=> ADP + Orthophosphate + Aminoimidazole ribotide (R04208, EC 6.3.3.1). Catalysed by phosphoribosylformylglycinamidine cyclo-ligase: purM (FE785_03830).
(6) Aminoimidazole ribotide => 5-Carboxyamino-1-(5-phospho-D-ribosyl)imidazole. ATP + Aminoimidazole ribotide + HCO3- <=> ADP + Orthophosphate + 5-Carboxyamino-1-(5-phospho-D-ribosyl)imidazole (R07404, EC 6.3.4.18). Catalysed by 5-(carboxyamino)imidazole ribonucleotide synthase: FE785_09395.
(7) 5-Carboxyamino-1-(5-phospho-D-ribosyl)imidazole <=> 1-(5-Phospho-D-ribosyl)-5-amino-4-imidazolecarboxylate (R07405, EC 5.4.99.18). Catalysed by 5-(carboxyamino)imidazole ribonucleotide mutase: purE (FE785_09400).
(8) 1-(5-Phospho-D-ribosyl)-5-amino-4-imidazolecarboxylate <=> 1-(5'-Phosphoribosyl)-5-amino-4-(N-succinocarboxamide)-imidazole. ATP + 1-(5-Phospho-D-ribosyl)-5-amino-4-imidazolecarboxylate + L-Aspartate <=> ADP + Orthophosphate + 1-(5'-Phosphoribosyl)-5-amino-4-(N-succinocarboxamide)-imidazole (R04591, EC 6.3.2.6). Catalysed by phosphoribosylaminoimidazole-succinocarboxamide synthase: FE785_01365.
(9) 1-(5'-Phosphoribosyl)-5-amino-4-(N-succinocarboxamide)-imidazole <=> 1-(5'-Phosphoribosyl)-5-amino-4-imidazolecarboxamide. 1-(5'-Phosphoribosyl)-5-amino-4-(N-succinocarboxamide)-imidazole <=> Fumarate + 1-(5'-Phosphoribosyl)-5-amino-4-imidazolecarboxamide (R04559, EC 4.3.2.2). Catalysed by adenylosuccinate lyase: purB (FE785_06290).
(10) 1-(5'-Phosphoribosyl)-5-amino-4-imidazolecarboxamide => 1-(5'-Phosphoribosyl)-5-formamido-4-imidazolecarboxamide. 10-Formyltetrahydrofolate + 1-(5'-Phosphoribosyl)-5-amino-4-imidazolecarboxamide <=> Tetrahydrofolate + 1-(5'-Phosphoribosyl)-5-formamido-4-imidazolecarboxamide (R04560, EC 2.1.2.3). Catalysed by phosphoribosylaminoimidazolecarboxamide formyltransferase / IMP cyclohydrolase: purH (FE785_08940).
(11) 1-(5'-Phosphoribosyl)-5-formamido-4-imidazolecarboxamide <=> IMP. IMP + H2O <=> 1-(5'-Phosphoribosyl)-5-formamido-4-imidazolecarboxamide (R01127, EC 3.5.4.10). Catalysed by phosphoribosylaminoimidazolecarboxamide formyltransferase / IMP cyclohydrolase: purH.

Guanine ribonucleotide biosynthesis, IMP => GDP,GTP (module M00050, complete in this genome):
(1) IMP => Xanthosine 5'-phosphate. IMP + NAD+ + H2O <=> Xanthosine 5'-phosphate + NADH + H+ (R01130, EC 1.1.1.205). Catalysed by IMP dehydrogenase: guaB (FE785_03160).
(2) Xanthosine 5'-phosphate => GMP. ATP + Xanthosine 5'-phosphate + Ammonia <=> AMP + Diphosphate + GMP (R01230, EC 6.3.5.2). Catalysed by GMP synthase (glutamine-hydrolysing): guaA (FE785_03165). Alternatively: ATP + Xanthosine 5'-phosphate + L-Glutamine + H2O <=> AMP + Diphosphate + GMP + L-Glutamate (R01231, EC 6.3.5.2). Catalysed by GMP synthase (glutamine-hydrolysing): guaA.
(3) GMP <=> GDP. ATP + GMP <=> ADP + GDP (R00332, EC 2.7.4.8). Catalysed by guanylate kinase: FE785_10500.
(4) GDP <=> GTP. ATP + GDP <=> ADP + GTP (R00330, EC 2.7.4.6). Catalysed by nucleoside-diphosphate kinase: FE785_08065.

Adenine ribonucleotide biosynthesis, IMP => ADP,ATP (module M00049, complete in this genome):
(1) IMP => N6-(1,2-Dicarboxyethyl)-AMP. GTP + IMP + L-Aspartate <=> GDP + Orthophosphate + N6-(1,2-Dicarboxyethyl)-AMP (R01135, EC 6.3.4.4). Catalysed by adenylosuccinate synthase: FE785_06555.
(2) N6-(1,2-Dicarboxyethyl)-AMP => AMP. N6-(1,2-Dicarboxyethyl)-AMP <=> Fumarate + AMP (R01083, EC 4.3.2.2). Catalysed by adenylosuccinate lyase: purB.
(3) AMP <=> ADP. ATP + AMP <=> 2 ADP (R00127, EC 2.7.4.3). Catalysed by adenylate kinase: FE785_10215.
(4) ADP <=> ATP. ATP + NDP <=> ADP + Nucleoside triphosphate (R00331, EC 2.7.4.6). Catalysed by nucleoside-diphosphate kinase: FE785_08065.

Deoxyribonucleotide biosynthesis, ADP/GDP/CDP/UDP => dATP/dGTP/dCTP/dUTP (module M00053, complete in this genome):
(1) ADP => dADP. dADP + Thioredoxin disulfide + H2O <=> Thioredoxin + ADP (R02017, EC 1.17.4.1). Catalysed by ribonucleoside-diphosphate reductase alpha chain: nrdA (FE785_09215); ribonucleoside-diphosphate reductase beta chain: nrdB (FE785_09255).
(2) dADP <=> dATP. ATP + dADP <=> ADP + dATP (R01137, EC 2.7.4.6). Catalysed by nucleoside-diphosphate kinase: FE785_08065.
(3) New starting compound: GDP => dGDP. dGDP + Thioredoxin disulfide + H2O <=> GDP + Thioredoxin (R02019, EC 1.17.4.1). Catalysed by ribonucleoside-diphosphate reductase alpha chain: nrdA; ribonucleoside-diphosphate reductase beta chain: nrdB.
(4) dGDP <=> dGTP. ATP + dGDP <=> ADP + dGTP (R01857, EC 2.7.4.6). Catalysed by nucleoside-diphosphate kinase: FE785_08065.
(5) New starting compound: CDP => dCDP. dCDP + Thioredoxin disulfide + H2O <=> Thioredoxin + CDP (R02024, EC 1.17.4.1). Catalysed by ribonucleoside-diphosphate reductase alpha chain: nrdA; ribonucleoside-diphosphate reductase beta chain: nrdB.
(6) dCDP => dCTP. ATP + dCDP <=> ADP + dCTP (R02326, EC 2.7.4.6). Catalysed by nucleoside-diphosphate kinase: FE785_08065.
(7) New starting compound: UDP => dUDP. dUDP + Thioredoxin disulfide + H2O <=> Thioredoxin + UDP (R02018, EC 1.17.4.1). Catalysed by ribonucleoside-diphosphate reductase alpha chain: nrdA; ribonucleoside-diphosphate reductase beta chain: nrdB.
(8) dUDP => dUTP. ATP + dUDP <=> ADP + dUTP (R02331, EC 2.7.4.6). Catalysed by nucleoside-diphosphate kinase: FE785_08065.

Adenine ribonucleotide degradation, AMP => Urate (module M00958, partly present):
(1) AMP => IMP. Reaction R00181. No gene is listed for this step.
(2) IMP => Inosine. IMP + H2O <=> Inosine + Orthophosphate (R01126, EC 3.1.3.5, 3.1.3.-). Catalysed by 5'/3'-nucleotidase: surE (FE785_05760); GMP/IMP 5'-nucleotidase: FE785_09230.
(3) From the substrate of step 1: AMP => Adenosine. AMP + H2O <=> Adenosine + Orthophosphate (R00183, EC 3.1.3.5). Catalysed by 5'/3'-nucleotidase: surE.
(4) Adenosine => Inosine. Adenosine + H2O <=> Inosine + Ammonia (R01560, EC 3.5.4.4). Catalysed by purine-nucleoside/S-methyl-5'-thioadenosine phosphorylase / adenosine deaminase: pgeF (FE785_04945).
(5) Inosine <=> Hypoxanthine. Inosine + Orthophosphate <=> Hypoxanthine + alpha-D-Ribose 1-phosphate (R01863, EC 2.4.2.1). Catalysed by purine-nucleoside/S-methyl-5'-thioadenosine phosphorylase / adenosine deaminase: pgeF; purine/pyrimidine-nucleoside phosphorylase: FE785_07705.
(6) Hypoxanthine => Xanthine. Reaction R01768 or R01769. No gene is listed for this step.
(7) Xanthine => Urate. Reaction R02103 or R02107. No gene is listed for this step.

Guanine ribonucleotide degradation, GMP => Urate (module M00959, partly present):
(1) GMP => Guanosine. GMP + H2O <=> Guanosine + Orthophosphate (R01227, EC 3.1.3.5, 3.1.3.-). Catalysed by 5'/3'-nucleotidase: surE; GMP/IMP 5'-nucleotidase: FE785_09230.
(2) Guanosine <=> Guanine. Guanosine + Orthophosphate <=> Guanine + alpha-D-Ribose 1-phosphate (R02147, EC 2.4.2.1). Catalysed by purine-nucleoside/S-methyl-5'-thioadenosine phosphorylase / adenosine deaminase: pgeF; purine/pyrimidine-nucleoside phosphorylase: FE785_07705.
(3) Guanine => Xanthine. Reaction R01676. No gene is listed for this step.
(4) Xanthine => Urate. Reaction R02103 or R02107. No gene is listed for this step.

Further reactions:
- D-Ribose 5-phosphate => 5-Phospho-alpha-D-ribose 1-diphosphate. ATP + D-Ribose 5-phosphate <=> AMP + 5-Phospho-alpha-D-ribose 1-diphosphate (R01049, EC 2.7.6.1). Catalysed by ribose-phosphate pyrophosphokinase: FE785_02055.
- 1-(5'-Phosphoribosyl)-5-amino-4-imidazolecarboxamide <=> 5-Amino-4-imidazolecarboxyamide. 1-(5'-Phosphoribosyl)-5-amino-4-imidazolecarboxamide + Diphosphate <=> 5-Amino-4-imidazolecarboxyamide + 5-Phospho-alpha-D-ribose 1-diphosphate (R04378, EC 2.4.2.7). Catalysed by adenine phosphoribosyltransferase: FE785_00495.
- AMP => Adenine. AMP + H2O <=> Adenine + D-Ribose 5-phosphate (R00182, EC 3.2.2.4). Catalysed by pyrimidine/purine-5'-nucleotide nucleosidase: FE785_09640.
- dAMP <=> dADP. ATP + dAMP <=> ADP + dADP (R01547, EC 2.7.4.3). Catalysed by adenylate kinase: FE785_10215.
- dAMP <=> Deoxyadenosine. dAMP + H2O <=> Deoxyadenosine + Orthophosphate (R02088, EC 3.1.3.5). Catalysed by 5'/3'-nucleotidase: surE.
- AMP <=> Adenine. AMP + Diphosphate <=> Adenine + 5-Phospho-alpha-D-ribose 1-diphosphate (R00190, EC 2.4.2.7). Catalysed by adenine phosphoribosyltransferase: FE785_00495.
- Adenosine <=> Adenine. Adenosine + Orthophosphate <=> Adenine + alpha-D-Ribose 1-phosphate (R01561, EC 2.4.2.1). Catalysed by purine-nucleoside/S-methyl-5'-thioadenosine phosphorylase / adenosine deaminase: pgeF; purine/pyrimidine-nucleoside phosphorylase: FE785_07705.
- Xanthosine 5'-phosphate => Xanthosine. Xanthosine 5'-phosphate + H2O <=> Xanthosine + Orthophosphate (R02719, EC 3.1.3.5). Catalysed by 5'/3'-nucleotidase: surE.
- Xanthosine <=> Xanthine. Xanthosine + Orthophosphate <=> Xanthine + alpha-D-Ribose 1-phosphate (R02297, EC 2.4.2.1). Catalysed by purine/pyrimidine-nucleoside phosphorylase: FE785_07705.
- P1,P4-Bis(5'-adenosyl)tetraphosphate => ADP. P1,P4-Bis(5'-adenosyl)tetraphosphate + H2O <=> 2 ADP (R00125, EC 3.6.1.41). Catalysed by bis(5'-nucleosyl)-tetraphosphatase (symmetrical): FE785_02935.
- dGTP => dGMP. dGTP + H2O <=> dGMP + Diphosphate (R01855, EC 3.6.1.-). Catalysed by XTP/dITP diphosphohydrolase: rdgB (FE785_01345), rdgB (FE785_10185).
- dGMP <=> Deoxyguanosine. dGMP + H2O <=> Deoxyguanosine + Orthophosphate (R01968, EC 3.1.3.5). Catalysed by 5'/3'-nucleotidase: surE.
- dGMP <=> dGDP. ATP + dGMP <=> ADP + dGDP (R02090, EC 2.7.4.8). Catalysed by guanylate kinase: FE785_10500.
- N6-Succino-2-amino-2'-deoxyadenylate => dZMP. N6-Succino-2-amino-2'-deoxyadenylate <=> dZMP + Fumarate (R12851, EC 4.3.2.2). Catalysed by adenylosuccinate lyase: purB.
- dZMP => dZDP. dZMP + ATP <=> dZDP + ADP (R12852, EC 2.7.4.8). Catalysed by guanylate kinase: FE785_10500.
- dZDP => dZTP. dZDP + ATP <=> dZTP + ADP (R12853, EC 2.7.4.6). Catalysed by nucleoside-diphosphate kinase: FE785_08065.
- dGTP => Deoxyguanosine. dGTP + H2O <=> Deoxyguanosine + Triphosphate (R01856, EC 3.1.5.1). Catalysed by dGTPase: FE785_03930.
- GTP => Guanosine 3'-diphosphate 5'-triphosphate. ATP + GTP <=> AMP + Guanosine 3'-diphosphate 5'-triphosphate (R00429, EC 2.7.6.5). Catalysed by GTP pyrophosphokinase: FE785_05550.
- Guanosine 3'-diphosphate 5'-triphosphate <=> Guanosine 3',5'-bis(diphosphate). Guanosine 3'-diphosphate 5'-triphosphate + H2O <=> Guanosine 3',5'-bis(diphosphate) + Orthophosphate (R03409, EC 3.6.1.11, 3.6.1.40). Catalysed by exopolyphosphatase / guanosine-5'-triphosphate,3'-diphosphate pyrophosphatase: ppx (FE785_09690).
- IDP <=> ITP. ATP + IDP <=> ADP + ITP (R00722, EC 2.7.4.6). Catalysed by nucleoside-diphosphate kinase: FE785_08065.
- ITP => IMP. ITP + H2O <=> IMP + Diphosphate (R00720, EC 3.6.1.66). Catalysed by XTP/dITP diphosphohydrolase: rdgB.
- ADP-ribose => D-Ribose 5-phosphate. ADP-ribose + H2O <=> AMP + D-Ribose 5-phosphate (R01054, EC 3.6.1.13, 3.6.1.-). Catalysed by ADP-ribose diphosphatase: FE785_05480; ADP compounds hydrolase: nudE (FE785_09225).
- alpha-D-Ribose 1-phosphate <=> D-Ribose 5-phosphate (R01057, EC 5.4.2.2). Catalysed by phosphoglucomutase: FE785_10100; phosphomannomutase / phosphoglucomutase: FE785_02500.
- XTP => Xanthosine 5'-phosphate. XTP + H2O <=> Xanthosine 5'-phosphate + Diphosphate (R02720, EC 3.6.1.66). Catalysed by XTP/dITP diphosphohydrolase: rdgB.
- dIDP <=> dITP. ATP + dIDP <=> ADP + dITP (R03530, EC 2.7.4.6). Catalysed by nucleoside-diphosphate kinase: FE785_08065.
- dITP => 2'-Deoxyinosine 5'-phosphate. dITP + H2O <=> 2'-Deoxyinosine 5'-phosphate + Diphosphate (R03531, EC 3.6.1.66). Catalysed by XTP/dITP diphosphohydrolase: rdgB.
- 3'-AMP => Adenosine. 3'-AMP + H2O <=> Adenosine + Orthophosphate (R01562, EC 3.1.3.6). Catalysed by 5'/3'-nucleotidase: surE.
- Guanosine 3'-phosphate => Guanosine. Guanosine 3'-phosphate + H2O <=> Guanosine + Orthophosphate (R02148, EC 3.1.3.6). Catalysed by 5'/3'-nucleotidase: surE.

Modules complete in this genome:
- De novo purine biosynthesis, PRPP + glutamine => IMP (M00048)
- Adenine ribonucleotide biosynthesis, IMP => ADP,ATP (M00049)
- Guanine ribonucleotide biosynthesis, IMP => GDP,GTP (M00050)
- Deoxyribonucleotide biosynthesis, ADP/GDP/CDP/UDP => dATP/dGTP/dCTP/dUTP (M00053)
- PRPP biosynthesis, ribose-5P => PRPP (M00005)
